# Carbon fixation pathways in prokaryotes - Ralstonia pickettii DTP0602
KEGG pathway rpj00720
Organism: Ralstonia pickettii DTP0602 (Prokaryotes > Bacteria > Betaproteobacteria > Ralstonia)
The steps and any description are KEGG's general ones. This genome's genes are matched to them by orthology.
Class: Metabolism > Energy metabolism

Carbon fixation is an important pathway for autotrophs living in various environments. Plants and cyanobacteria fix CO2 as organic compounds using solar energy mainly by the reductive pentose phosphate cycle (also called Calvin cycle, Calvin-Benson cycle, or Calvin-Benson-Bassham cycle). There are, at least, five additional carbon fixation pathways known to exist in autotrophic bacteria and archaea, which differ in reducing compounds, energy source, and oxygen sensitivity of enzymes. (i) The reductive citric acid cycle (Arnon-Buchanan cycle) is found in microaerophiles and anaerobes, such as green sulfur bacteria. In one complete turn of this cycle, four molecules of CO2 are fixed by the enzymes that are sensitive to oxygen, resulting in the production of one molecule of oxaloacetate, which is itself an intermediate of the cycle. (ii) The reductive acetyl-CoA pathway (Wood-Ljungdahl pathway) is found in strictly anaerobic bacteria and archaea (Proteobacteria, Planctomycetes, Spirochaetes, and Euryarchaeota), some of which are methane-forming. A bifunctional enzyme, carbon monoxide dehydrogenase/acetyl-CoA synthase, catalyzes the reactions from CO2 to CO and from CO2 to a methyl group, and then to generate acetyl-CoA. (iii) The 3-hydroxypropionate bicycle is found in some green non-sulphur bacteria of the family Chloroflexaceae. In one complete turn of this bicycle, three molecules of bicarbonate are converted into one molecule of pyruvate. In addition, this bicycle provides the secondary benefit of useful intermediates for biosynthesis: acetyl-CoA, glyoxylate, and succinyl-CoA. (iv) The hydroxypropionate-hydroxybutyrate cycle is found in aerobic Crenarchaeota, Acidianus, Metallosphaera, and Sulfolobales. Some of the intermediates and the carboxylation reactions are the same as in the 3-hydroxypropionate bicycle. One complete turn of this cycle generates two molecules of acetyl-CoA, one of which is reutilized in the the cycle and the other is removed for cell material biosynthesis. (v) The dicarboxylate-hydroxybutyrate cycle was named after its intermediates: succinate (a kind of dicarboxylate) and hydroxybutyrate. This cycle has been found only in Ignicoccus hospitals, a strictly anaerobic hyperthermophilic archaea. Recent genome study suggests that this cycle may exist in Desulfurococcales (to which Ignicoccus belongs) and Thermoproteales (a taxon close to the origin of archaea). The first half of the cycle, from acetyl-CoA to succinate-CoA, corresponds to the reductive citric acid cycle and the latter half of the cycle, from succinate-CoA to two molecules of acetyl-CoA, corresponds to the hydroxypropionate-hydroxybutyrate cycle.

## Phosphate acetyltransferase-acetate kinase pathway, acetyl-CoA => acetate (module M00579, complete in this genome)
1) Acetyl-CoA <=> Acetyl phosphate. Acetyl-CoA + Orthophosphate <=> CoA + Acetyl phosphate (R00230, EC 2.3.1.8). Catalysed by phosphate acetyltransferase: N234_31025, N234_27770.
2) Acetyl phosphate <=> Acetate. ATP + Acetate <=> ADP + Acetyl phosphate (R00315, EC 2.7.2.1). Catalysed by acetate kinase: N234_27775.

## Reductive citrate cycle (Arnon-Buchanan cycle) (module M00173, partly present)
1) Acetyl-CoA => Pyruvate. Reaction R01196 or R10866. No gene is listed for this step.
2) Pyruvate => Phosphoenolpyruvate. ATP + Pyruvate + H2O <=> AMP + Phosphoenolpyruvate + Orthophosphate (R00199, EC 2.7.9.2). Catalysed by pyruvate, water dikinase: N234_08640, N234_11375.
3) Phosphoenolpyruvate => Oxaloacetate. Orthophosphate + Oxaloacetate <=> H2O + Phosphoenolpyruvate + CO2 (R00345, EC 4.1.1.31). Catalysed by phosphoenolpyruvate carboxylase: N234_16750.
* Alternative to steps 2-3: Pyruvate => Oxaloacetate. ATP + Pyruvate + HCO3- <=> ADP + Orthophosphate + Oxaloacetate (R00344, EC 6.4.1.1). Catalysed by pyruvate carboxylase: N234_30500, N234_29240.
4) Oxaloacetate => (S)-Malate. (S)-Malate + NAD+ <=> Oxaloacetate + NADH + H+ (R00342, EC 1.1.1.37). Catalysed by malate dehydrogenase: N234_14935.
5) (S)-Malate <=> Fumarate. (S)-Malate <=> Fumarate + H2O (R01082, EC 4.2.1.2). Catalysed by fumarate hydratase, class I: N234_14400, N234_25245; fumarate hydratase, class II: fumC (N234_21390), N234_35890, fumC (N234_22605).
6) Fumarate <=> Succinate. Quinone + Succinate <=> Hydroquinone + Fumarate (R02164, EC 1.3.5.1). Catalysed by succinate dehydrogenase flavoprotein subunit: sdhA (N234_14915); succinate dehydrogenase iron-sulfur subunit: sdhB (N234_14910); succinate dehydrogenase cytochrome b subunit: N234_14925; succinate dehydrogenase membrane anchor subunit: N234_14920; succinate dehydrogenase flavoprotein subunit: N234_26040; succinate dehydrogenase iron-sulfur subunit: N234_26025; succinate dehydrogenase subunit C: N234_26030; succinate dehydrogenase subunit D: N234_26035.
7) Succinate => Succinyl-CoA. ATP + Succinate + CoA <=> ADP + Orthophosphate + Succinyl-CoA (R00405, EC 6.2.1.5). Catalysed by succinyl-CoA synthetase alpha subunit: N234_02700; succinyl-CoA synthetase beta subunit: sucC (N234_02695).
8) Succinyl-CoA => 2-Oxoglutarate. Reaction R01197. No gene is listed for this step.
9) 2-Oxoglutarate => Isocitrate. Isocitrate + NADP+ <=> 2-Oxoglutarate + CO2 + NADPH + H+ (R00267, EC 1.1.1.42). Catalysed by isocitrate dehydrogenase: N234_31370, N234_17435.
10) Isocitrate => cis-Aconitate. Isocitrate <=> cis-Aconitate + H2O (R01900, EC 4.2.1.3). Catalysed by aconitate hydratase 2 / 2-methylisocitrate dehydratase: N234_24140; aconitate hydratase A / 2-methylisocitrate dehydratase: acnA (N234_33730), acnA (N234_14955).
11) cis-Aconitate => Citrate. Citrate <=> cis-Aconitate + H2O (R01325, EC 4.2.1.3). Catalysed by aconitate hydratase 2 / 2-methylisocitrate dehydratase: N234_24140; aconitate hydratase A / 2-methylisocitrate dehydratase: acnA.
12) Citrate => (3S)-Citryl-CoA. Reaction R01322. No gene is listed for this step.
13) (3S)-Citryl-CoA => Oxaloacetate + Acetyl-CoA. Reaction R00354. No gene is listed for this step.

## Further reactions
* Acetyl-CoA => Malonyl-CoA. ATP + Acetyl-CoA + HCO3- <=> ADP + Orthophosphate + Malonyl-CoA (R00742, EC 6.4.1.2). Catalysed by acetyl-CoA carboxylase, biotin carboxylase subunit: N234_03220, N234_18015, N234_29085; acetyl-CoA carboxylase carboxyl transferase subunit alpha: N234_05770; acetyl-CoA carboxylase carboxyl transferase subunit beta: N234_14815; acetyl-CoA carboxylase biotin carboxyl carrier protein: N234_18010, N234_03225, N234_29080, N234_29090, N234_03230.
* (R)-Methylmalonyl-CoA <=> Succinyl-CoA (R00833, EC 5.4.99.2). Catalysed by methylmalonyl-CoA mutase: N234_21535.
* L-Malyl-CoA <=> Acetyl-CoA + Glyoxylate (R00473, EC 4.1.3.24). Catalysed by malyl-CoA/(S)-citramalyl-CoA lyase: N234_12055.
* Propanoyl-CoA => L-erythro-3-Methylmalyl-CoA. Propanoyl-CoA + Glyoxylate <=> L-erythro-3-Methylmalyl-CoA (R00934, EC 4.1.3.24). Catalysed by malyl-CoA/(S)-citramalyl-CoA lyase: N234_12055.
* L-erythro-3-Methylmalyl-CoA => 2-Methylfumaryl-CoA. L-erythro-3-Methylmalyl-CoA <=> 2-Methylfumaryl-CoA + H2O (R05076, EC 4.2.1.148). Catalysed by 2-methylfumaryl-CoA hydratase: N234_23790.
* 3-Methylfumaryl-CoA => (3S)-Citramalyl-CoA. 3-Methylfumaryl-CoA + H2O <=> (3S)-Citramalyl-CoA (R09282, EC 4.2.1.153). Catalysed by 3-methylfumaryl-CoA hydratase: N234_29230, N234_09420, N234_24295.
* (3S)-Citramalyl-CoA <=> Acetyl-CoA + Pyruvate (R00237, EC 4.1.3.25). Catalysed by malyl-CoA/(S)-citramalyl-CoA lyase: N234_12055.
* Acetoacetyl-CoA => Acetyl-CoA. 2 Acetyl-CoA <=> CoA + Acetoacetyl-CoA (R00238, EC 2.3.1.16, 2.3.1.9). Catalysed by acetyl-CoA C-acetyltransferase: N234_07620, N234_35750, N234_23455, N234_27995, N234_37220, N234_24635, N234_00640, N234_09290, N234_23490, N234_36935, N234_06460, N234_07185, N234_07210.
* 10-Formyltetrahydrofolate => 5,10-Methenyltetrahydrofolate. 5,10-Methenyltetrahydrofolate + H2O <=> 10-Formyltetrahydrofolate + H+ (R01655, EC 3.5.4.9). Catalysed by methylenetetrahydrofolate dehydrogenase (NADP+) / methenyltetrahydrofolate cyclohydrolase: N234_06850.
* 5,10-Methenyltetrahydrofolate => 5,10-Methylenetetrahydrofolate. 5,10-Methylenetetrahydrofolate + NADP+ <=> 5,10-Methenyltetrahydrofolate + NADPH (R01220, EC 1.5.1.5). Catalysed by methylenetetrahydrofolate dehydrogenase (NADP+) / methenyltetrahydrofolate cyclohydrolase: N234_06850.
* 5,10-Methylenetetrahydrofolate => 5-Methyltetrahydrofolate. 5-Methyltetrahydrofolate + NAD+ <=> 5,10-Methylenetetrahydrofolate + NADH + H+ (R07168, EC 1.5.1.54). Catalysed by methylenetetrahydrofolate reductase (NADH): N234_01025.
* Acetate => Acetyl-CoA. ATP + Acetate + CoA <=> AMP + Diphosphate + Acetyl-CoA (R00235, EC 6.2.1.1). Catalysed by acetyl-CoA synthetase: N234_08365, N234_08635, N234_12565, N234_26585, N234_22680, N234_28105, N234_05640, N234_25040, N234_14385.

## Modules complete in this genome
* Phosphate acetyltransferase-acetate kinase pathway, acetyl-CoA => acetate (M00579)
